# Histidine metabolism - Thalassolituus oleivorans MIL-1
KEGG pathway tol00340
Organism: Thalassolituus oleivorans MIL-1 (Prokaryotes > Bacteria > other Gammaproteobacteria > Thalassolituus)
Projected from a reference pathway through KEGG orthologs, so not all of it need apply to this organism.
Class: Metabolism > Amino acid metabolism

Histidine biosynthesis, PRPP => histidine (module M00026, complete in this genome):
Step 1: 5-Phospho-alpha-D-ribose 1-diphosphate <=> 1-(5-Phospho-D-ribosyl)-ATP. 1-(5-Phospho-D-ribosyl)-ATP + Diphosphate <=> ATP + 5-Phospho-alpha-D-ribose 1-diphosphate (R01071, EC 2.4.2.17). Catalysed by ATP phosphoribosyltransferase: TOL_3088; ATP phosphoribosyltransferase regulatory subunit: TOL_3020.
Step 2: 1-(5-Phospho-D-ribosyl)-ATP => Phosphoribosyl-AMP. 1-(5-Phospho-D-ribosyl)-ATP + H2O <=> Phosphoribosyl-AMP + Diphosphate (R04035, EC 3.6.1.31). Catalysed by phosphoribosyl-ATP pyrophosphohydrolase: TOL_0235.
Step 3: Phosphoribosyl-AMP => 5-(5-Phospho-D-ribosylaminoformimino)-1-(5-phosphoribosyl)-imidazole-4-carboxamide. Phosphoribosyl-AMP + H2O <=> 5-(5-Phospho-D-ribosylaminoformimino)-1-(5-phosphoribosyl)-imidazole-4-carboxamide (R04037, EC 3.5.4.19). Catalysed by phosphoribosyl-AMP cyclohydrolase: TOL_0236.
Step 4: 5-(5-Phospho-D-ribosylaminoformimino)-1-(5-phosphoribosyl)-imidazole-4-carboxamide <=> N-(5'-Phospho-D-1'-ribulosylformimino)-5-amino-1-(5''-phospho-D-ribosyl)-4-imidazolecarboxamide (R04640, EC 5.3.1.16). Catalysed by phosphoribosylformimino-5-aminoimidazole carboxamide ribotide isomerase: TOL_0357.
Step 5: N-(5'-Phospho-D-1'-ribulosylformimino)-5-amino-1-(5''-phospho-D-ribosyl)-4-imidazolecarboxamide => D-erythro-1-(Imidazol-4-yl)glycerol 3-phosphate. N-(5'-Phospho-D-1'-ribulosylformimino)-5-amino-1-(5''-phospho-D-ribosyl)-4-imidazolecarboxamide + L-Glutamine <=> D-erythro-1-(Imidazol-4-yl)glycerol 3-phosphate + 1-(5'-Phosphoribosyl)-5-amino-4-imidazolecarboxamide + L-Glutamate (R04558, EC 4.3.2.10). Catalysed by imidazole glycerol-phosphate synthase subunit HisF: TOL_0358; imidazole glycerol-phosphate synthase subunit HisH: TOL_0356.
Step 6: D-erythro-1-(Imidazol-4-yl)glycerol 3-phosphate => 3-(Imidazol-4-yl)-2-oxopropyl phosphate. D-erythro-1-(Imidazol-4-yl)glycerol 3-phosphate <=> 3-(Imidazol-4-yl)-2-oxopropyl phosphate + H2O (R03457, EC 4.2.1.19). Catalysed by imidazoleglycerol-phosphate dehydratase: TOL_0355.
Step 7: 3-(Imidazol-4-yl)-2-oxopropyl phosphate <=> L-Histidinol phosphate. L-Histidinol phosphate + 2-Oxoglutarate <=> 3-(Imidazol-4-yl)-2-oxopropyl phosphate + L-Glutamate (R03243, EC 2.6.1.9). Catalysed by histidinol-phosphate aminotransferase: TOL_2287, TOL_3086.
Step 8: L-Histidinol phosphate => L-Histidinol. L-Histidinol phosphate + H2O <=> L-Histidinol + Orthophosphate (R03013, EC 3.1.3.15). Catalysed by histidinol-phosphatase: TOL_3604.
Step 9: L-Histidinol => L-Histidinal. L-Histidinol + NAD+ <=> L-Histidinal + NADH + H+ (R03012, EC 1.1.1.23). Catalysed by histidinol dehydrogenase: TOL_3087.
Step 10: L-Histidinal => L-Histidine. L-Histidinal + H2O + NAD+ <=> L-Histidine + NADH + H+ (R01163, EC 1.1.1.23). Catalysed by histidinol dehydrogenase: TOL_3087.

Further reactions:
  L-Glutamate + L-Cysteine => gamma-L-Glutamyl-L-cysteine. ATP + L-Glutamate + L-Cysteine <=> ADP + Orthophosphate + gamma-L-Glutamyl-L-cysteine (R00894, EC 6.3.2.2). Catalysed by glutamate---cysteine ligase: TOL_3637.
  L-Histidine => Hercynine. L-Histidine + 3 S-Adenosyl-L-methionine + H+ <=> Hercynine + 3 S-Adenosyl-L-homocysteine (R01169, EC 2.1.1.44). Catalysed by L-histidine Nalpha-methyltransferase: TOL_3374.
  Imidazole-4-acetaldehyde => Imidazole-4-acetate. Imidazole-4-acetaldehyde + NAD+ + H2O <=> Imidazole-4-acetate + NADH + H+ (R04065, EC 1.2.1.3). Catalysed by aldehyde dehydrogenase (NAD+): TOL_1421.

Modules complete in this genome:
  Histidine biosynthesis, PRPP => histidine (M00026)
